Vitamin B6 metabolism - Nonlabens marinus
KEGG pathway nmf00750
Organism: Nonlabens marinus (Prokaryotes > Bacteria > Bacteroidota > Nonlabens)
Genes are placed on KEGG's reference pathway by orthology. The organism may not use every step.
Only part of this genome's gene assignments is listed here.
Class: Metabolism > Metabolism of cofactors and vitamins

Reactions:
  2-Oxo-3-hydroxy-4-phosphobutanoate <=> O-Phospho-4-hydroxy-L-threonine. O-Phospho-4-hydroxy-L-threonine + 2-Oxoglutarate <=> 2-Oxo-3-hydroxy-4-phosphobutanoate + L-Glutamate (R05085, EC 2.6.1.52). Catalysed by phosphoserine aminotransferase: NMS_2490.
  3-Amino-2-oxopropyl phosphate => Pyridoxine phosphate. 3-Amino-2-oxopropyl phosphate + 1-Deoxy-D-xylulose 5-phosphate <=> Pyridoxine phosphate + Orthophosphate + 2 H2O (R05838, EC 2.6.99.2). Catalysed by pyridoxine 5-phosphate synthase: NMS_1034.
